Organism: Novosphingobium ginsenosidimutans. Proteins placed by automatic annotation (unreviewed entries).

Sub-pathway: UDP-N-acetyl-alpha-D-glucosamine from N-acetyl-alpha-D-glucosamine 1-phosphate
Step 1 of 1: UDP-N-acetylglucosamine diphosphorylase (EC 2.7.7.23); glucosamine-1-phosphate N-acetyltransferase (EC 2.3.1.157). Genes: glmU (FRF71_00655, A0A5B8S1L7)
  N-acetyl-alpha-D-glucosamine 1-phosphate + UTP + H(+) = UDP-N-acetyl-alpha-D-glucosamine + diphosphate [RHEA:13509]
  alpha-D-glucosamine 1-phosphate + acetyl-CoA = N-acetyl-alpha-D-glucosamine 1-phosphate + CoA + H(+) [RHEA:13725]

Pathway: UDP-N-acetyl-alpha-D-glucosamine biosynthesis (nucleotide-sugar biosynthesis) in Novosphingobium ginsenosidimutans.
